Pathway: C5-Branched dibasic acid metabolism - Caldimonas brevitalea
KEGG pathway pbh00660
Organism: Caldimonas brevitalea (Prokaryotes > Bacteria > Betaproteobacteria > Caldimonas)
Genes are placed on KEGG's reference pathway by orthology. The organism may not use every step.
Class: Metabolism > Carbohydrate metabolism

[Isoleucine biosynthesis, pyruvate => 2-oxobutanoate (module M00535, partly present)]
1) Pyruvate => (R)-2-Methylmalate. Reaction R07399. No gene is listed for this step.
2) (R)-2-Methylmalate <=> 2-Methylmaleate. (R)-2-Methylmalate <=> 2-Methylmaleate + H2O (R03896, EC 4.2.1.35). Catalysed by 3-isopropylmalate/(R)-2-methylmalate dehydratase large subunit: leuC (AAW51_1584); 3-isopropylmalate/(R)-2-methylmalate dehydratase small subunit: leuD (AAW51_1585).
3) 2-Methylmaleate <=> D-erythro-3-Methylmalate. 2-Methylmaleate + H2O <=> D-erythro-3-Methylmalate (R03898, EC 4.2.1.35). Catalysed by 3-isopropylmalate/(R)-2-methylmalate dehydratase large subunit: leuC; 3-isopropylmalate/(R)-2-methylmalate dehydratase small subunit: leuD.
4) D-erythro-3-Methylmalate <=> 2-Oxobutanoate. 2-Oxobutanoate + CO2 + NADH + H+ <=> D-erythro-3-Methylmalate + NAD+ (R00994, EC 1.1.1.85). Catalysed by 3-isopropylmalate dehydrogenase: leuB (AAW51_1586).

[Further reactions]
- Pyruvate => (S)-2-Acetolactate. (S)-2-Acetolactate + CO2 <=> 2 Pyruvate (R00226, EC 2.2.1.6). Catalysed by acetolactate synthase I/II/III large subunit: AAW51_1803, AAW51_2405, AAW51_2854; acetolactate synthase I/III small subunit: AAW51_1804.
- Itaconate <=> Itaconyl-CoA. ATP + Itaconate + CoA <=> ADP + Orthophosphate + Itaconyl-CoA (R02404, EC 6.2.1.5). Catalysed by succinyl-CoA synthetase alpha subunit: sucD (AAW51_0105); succinyl-CoA synthetase beta subunit: sucC (AAW51_0106).
- Itaconyl-CoA <=> Itaconate. Succinyl-CoA + Itaconate <=> Succinate + Itaconyl-CoA (R02407, EC 2.8.3.-). Catalysed by itaconate CoA-transferase: AAW51_3180.
- (S)-2-Methylmalate <=> (3S)-Citramalyl-CoA. Succinyl-CoA + (S)-2-Methylmalate <=> Succinate + (3S)-Citramalyl-CoA (R03154, EC 2.8.3.22). Catalysed by itaconate CoA-transferase: AAW51_3180.
